L-serine biosynthesis in Rufibacter hautae

Class: Amino-acid biosynthesis. Proteins placed by automatic annotation (unreviewed entries).

Sub-pathway: L-serine from 3-phospho-D-glycerate
Step 1 of 3: phosphoglycerate dehydrogenase (EC 1.1.1.95); 2-oxoglutarate reductase (EC 1.1.1.399). Genes: serA (FOA19_08460, A0A5B6TMS1)
  (2R)-3-phosphoglycerate + NAD(+) = 3-phosphooxypyruvate + NADH + H(+) [RHEA:12641]
  (R)-2-hydroxyglutarate + NAD(+) = 2-oxoglutarate + NADH + H(+) [RHEA:49612]
Step 2 of 3: phosphoserine transaminase (EC 2.6.1.52). Genes: FOA19_08465 (A0A5B6TVX6)
  O-phospho-L-serine + 2-oxoglutarate = 3-phosphooxypyruvate + L-glutamate [RHEA:14329]
  4-(phosphooxy)-L-threonine + 2-oxoglutarate = (R)-3-hydroxy-2-oxo-4-phosphooxybutanoate + L-glutamate [RHEA:16573]
